# Sphingolipid metabolism - Weissella hellenica
KEGG pathway whe00600
Organism: Weissella hellenica (Prokaryotes > Bacteria > Bacilli > Weissella)
Derived from the reference map by orthology, which does not show that the pathway is active here.
Class: Metabolism > Lipid metabolism

## Reactions
  Digalactosylceramide => Galactosylceramide. Digalactosylceramide + H2O <=> Galactosylceramide + D-Galactose (R04019, EC 3.2.1.22). Catalysed by alpha-galactosidase: EFA59_01605, EFA59_04135.
  Lactosylceramide => Glucosylceramide. Lactosylceramide + H2O <=> Glucosylceramide + D-Galactose (R03355, EC 3.2.1.23). Catalysed by beta-galactosidase: EFA59_04740, EFA59_04745.
  alpha-D-Galactosyl-(1->4)-beta-D-galactosyl-(1->4)-beta-D-glucosyl-(1<->1)-ceramide => Lactosylceramide. alpha-D-Galactosyl-(1->4)-beta-D-galactosyl-(1->4)-beta-D-glucosyl-(1<->1)-ceramide + H2O <=> D-Galactose + Lactosylceramide (R03618, EC 3.2.1.22). Catalysed by alpha-galactosidase: EFA59_01605, EFA59_04135.
